# Chromatin organisation > post-translational histone modification > histone acetylation > HD1-type histone deacetylase family > class-I histone deacetylase activities > SNL-HDA19 histone deacetylase complex

Organism: Cucumis sativus
Source: MapMan bin assignment (MapMan store resource 536)

Chromatin organisation > post-translational histone modification > histone acetylation > HD1-type histone deacetylase family > class-I histone deacetylase activities > SNL-HDA19 histone deacetylase complex > deacetylase component HDA19 (3):
- csav3_6g009890
- csav3_1g001190
- csav3_7g002280

Chromatin organisation > post-translational histone modification > histone acetylation > HD1-type histone deacetylase family > class-I histone deacetylase activities > SNL-HDA19 histone deacetylase complex > key scaffold component SNL (2):
- csav3_5g025460
- csav3_5g032000

Chromatin organisation > post-translational histone modification > histone acetylation > HD1-type histone deacetylase family > class-I histone deacetylase activities > SNL-HDA19 histone deacetylase complex > associated component SAP18 (2):
csav3_3g003440, csav3_3g009410

Chromatin organisation > post-translational histone modification > histone acetylation > HD1-type histone deacetylase family > class-I histone deacetylase activities > SNL-HDA19 histone deacetylase complex > associated component AFR (3):
- csav3_2g028460
- csav3_3g044890
- csav3_4g005860

Chromatin organisation > post-translational histone modification > histone acetylation > HD1-type histone deacetylase family > class-I histone deacetylase activities > SNL-HDA19 histone deacetylase complex > associated component HDC1 (1):
csav3_2g019660

Identifier: 12.3.2.3.1.2
Parent bin: Chromatin organisation > post-translational histone modification > histone acetylation > HD1-type histone deacetylase family > class-I histone deacetylase activities
Child terms with annotated genes: Chromatin organisation > post-translational histone modification > histone acetylation > HD1-type histone deacetylase family > class-I histone deacetylase activities > SNL-HDA19 histone deacetylase complex > deacetylase component HDA19 (3); Chromatin organisation > post-translational histone modification > histone acetylation > HD1-type histone deacetylase family > class-I histone deacetylase activities > SNL-HDA19 histone deacetylase complex > key scaffold component SNL (2); Chromatin organisation > post-translational histone modification > histone acetylation > HD1-type histone deacetylase family > class-I histone deacetylase activities > SNL-HDA19 histone deacetylase complex > associated component SAP18 (2); Chromatin organisation > post-translational histone modification > histone acetylation > HD1-type histone deacetylase family > class-I histone deacetylase activities > SNL-HDA19 histone deacetylase complex > associated component AFR (3); Chromatin organisation > post-translational histone modification > histone acetylation > HD1-type histone deacetylase family > class-I histone deacetylase activities > SNL-HDA19 histone deacetylase complex > associated component HDC1 (1)
